Nitrogen metabolism in Mesomycoplasma dispar
Subsystem of KBase model GCF_000941075.1, a genome-scale metabolic model of Mesomycoplasma dispar. It holds 4 reactions.
The model file names no subsystems; reactions are grouped by the subsystem or pathway that their identifiers have in BiGG, VMH, KEGG or MetaCyc, so a group may be only a fragment of its pathway.

reaction | equation | compartment | EC | gene rule | PMID
rxn01806_c0: nitrous-oxide:NAD+ oxidoreductase | H2O + NAD + Nitrous oxide => NADH + H+ + 2 NO | cytosol | 1.7.1.14 | - | -
rxn00567_c0: nitric-oxide:ferricytochrome-c oxidoreductase | H2O + Cytochrome c3+ + NO => 2 H+ + Nitrite + Cytochrome c2+ | cytosol | 1.7.2.1 | - | -
rxn05893_c0: Ammonia:ferredoxin oxidoreductase | 8 H+ + Nitrite + 6 Reducedferredoxin => 2 H2O + NH3 + 6 Oxidizedferredoxin | cytosol | 1.7.7.1 | - | -
rxn06874_c0: reduced ferredoxin:dinitrogen oxidoreductase (ATP-hydrolysing) | 16 ADP + 16 Phosphate + 2 NH3 + 6 H+ + 8 Oxidizedferredoxin + H2 => 16 H2O + 16 ATP + N2 + 8 Reducedferredoxin | cytosol | 1.18.6.1 | - | -